Organism: Spirodela polyrhiza
Source: MapMan bin assignment (MapMan store resource 545)

Genes assigned to this bin (19):
spipo7g0051000, spipo4g0014500, spipo23g0015100, spipo32g0008700, spipo15g0026100, spipo13g0030000, spipo5g0020900, spipo1g0053800, spipo15g0008300, spipo13g0058100, spipo5g0027500, spipo9g0067500, spipo7g0051100, spipo23g0010300, spipo4g0088800, spipo2g0112800, spipo9g0013300, spipo1g0106200, spipo1g0094900

MapMan bin: Protein modification > protein folding > protein folding catalyst (FKBP)
Identifier: 18.13.2
Parent bin: Protein modification > protein folding
